A KEGG organism pathway
Organism: Mycoplasmoides gallisepticum CA06_2006.052-5-2P (Prokaryotes > Bacteria > Mycoplasmatota > Mycoplasmoides)
Genes are placed on KEGG's reference pathway by orthology. The organism may not use every step.

Reaction sequence 1 (genes listed for only part of it):
1) D-Glyceraldehyde 3-phosphate + Pyruvate <=> 1-Deoxy-D-xylulose 5-phosphate. Pyruvate + D-Glyceraldehyde 3-phosphate <=> 1-Deoxy-D-xylulose 5-phosphate + CO2 (R05636, EC 2.2.1.7). Catalysed by 1-deoxy-D-xylulose-5-phosphate synthase: HFMG06CAA_2812.
2) 1-Deoxy-D-xylulose 5-phosphate => 2-C-Methyl-D-erythritol 4-phosphate. 2-C-Methyl-D-erythritol 4-phosphate + NADP+ <=> 1-Deoxy-D-xylulose 5-phosphate + NADPH + H+ (R05688, EC 1.1.1.267). Catalysed by 1-deoxy-D-xylulose-5-phosphate reductoisomerase: dxr (HFMG06CAA_0661).
3) 2-C-Methyl-D-erythritol 4-phosphate => 4-(Cytidine 5'-diphospho)-2-C-methyl-D-erythritol. Reaction R05633. No gene is listed for this step.
4) 4-(Cytidine 5'-diphospho)-2-C-methyl-D-erythritol => 2-Phospho-4-(cytidine 5'-diphospho)-2-C-methyl-D-erythritol. 4-(Cytidine 5'-diphospho)-2-C-methyl-D-erythritol + ATP <=> 2-Phospho-4-(cytidine 5'-diphospho)-2-C-methyl-D-erythritol + ADP (R05634, EC 2.7.1.148). Catalysed by 4-diphosphocytidyl-2-C-methyl-D-erythritol kinase: ispE (HFMG06CAA_0063).
5) 2-Phospho-4-(cytidine 5'-diphospho)-2-C-methyl-D-erythritol => 2-C-Methyl-D-erythritol 2,4-cyclodiphosphate. 2-Phospho-4-(cytidine 5'-diphospho)-2-C-methyl-D-erythritol <=> 2-C-Methyl-D-erythritol 2,4-cyclodiphosphate + CMP (R05637, EC 4.6.1.12). Catalysed by 2-C-methyl-D-erythritol 2,4-cyclodiphosphate synthase: ispF (HFMG06CAA_0170).
6) 2-C-Methyl-D-erythritol 2,4-cyclodiphosphate => 1-Hydroxy-2-methyl-2-butenyl 4-diphosphate. 2-C-Methyl-D-erythritol 2,4-cyclodiphosphate + 2 Reduced ferredoxin <=> 1-Hydroxy-2-methyl-2-butenyl 4-diphosphate + H2O + 2 Oxidized ferredoxin (R08689, EC 1.17.7.1). Catalysed by (E)-4-hydroxy-3-methylbut-2-enyl-diphosphate synthase: ispG (HFMG06CAA_2215). Alternatively: 1-Hydroxy-2-methyl-2-butenyl 4-diphosphate + H2O + Oxidized flavodoxin <=> 2-C-Methyl-D-erythritol 2,4-cyclodiphosphate + Reduced flavodoxin (R10859, EC 1.17.7.3). Catalysed by (E)-4-hydroxy-3-methylbut-2-enyl-diphosphate synthase: ispG.
7) 1-Hydroxy-2-methyl-2-butenyl 4-diphosphate => Isopentenyl diphosphate. Reaction R05884. No gene is listed for this step.
8) Isopentenyl diphosphate <=> Dimethylallyl diphosphate. Reaction R01123. No gene is listed for this step.

Compounds on the reference map, across all species:
Pyruvate; Acetyl-CoA; D-Glyceraldehyde 3-phosphate; Isopentenyl diphosphate; Dimethylallyl diphosphate; Acetoacetyl-CoA; Geranyl diphosphate; Geranylgeranyl diphosphate; (S)-3-Hydroxy-3-methylglutaryl-CoA; (R)-Mevalonate; trans,trans-Farnesyl diphosphate; (R)-5-Phosphomevalonate; (2E,6E)-Farnesol; (R)-5-Diphosphomevalonate; all-trans-Hexaprenyl diphosphate; cis-1,4-Polyisoprene; 2-trans,6-trans-Farnesal; all-trans-Nonaprenyl diphosphate; all-trans-Octaprenyl diphosphate; all-trans-Heptaprenyl diphosphate; Protein C-terminal S-farnesyl-L-cysteine; di-trans,poly-cis-Undecaprenyl diphosphate; Protein C-terminal S-farnesyl-L-cysteine methyl ester; Phytyl diphosphate; ditrans,polycis-Polyprenyl diphosphate; Polyprenol; 2-C-Methyl-D-erythritol 4-phosphate; 4-(Cytidine 5'-diphospho)-2-C-methyl-D-erythritol; 2-Phospho-4-(cytidine 5'-diphospho)-2-C-methyl-D-erythritol; 1-Deoxy-D-xylulose 5-phosphate; 2-C-Methyl-D-erythritol 2,4-cyclodiphosphate; 1-Hydroxy-2-methyl-2-butenyl 4-diphosphate; Isoprene; 2-cis,6-trans-Farnesyl diphosphate; all-trans-Decaprenyl diphosphate; trans,octacis-Decaprenyl diphosphate; Farnesylcysteine; 2-cis,6-cis-Farnesyl diphosphate; tritrans,heptacis-Undecaprenyl diphosphate; trans,polycis-Polyprenyl diphosphate; S-Farnesyl protein; trans,trans-Farnesyl phosphate; Isopentenyl phosphate; (R)-Mevalonate 3-phosphate; (R)-Mevalonate 3,5-bisphosphate; trans-Anhydromevalonate 5-phosphate

Name of this pathway: Terpenoid backbone biosynthesis - Mycoplasmoides gallisepticum CA06_2006.052-5-2P
KEGG pathway mgac00900
Class: Metabolism > Metabolism of terpenoids and polyketides

Terpenoids, also known as isoprenoids, are a large class of natural products consisting of isoprene (C5) units. There are two biosynthetic pathways, the mevalonate pathway and the non-mevalonate pathway or the MEP/DOXP pathway, for the terpenoid building blocks: isopentenyl diphosphate (IPP) and dimethylallyl diphosphate (DMAPP). The action of prenyltransferases then generates higher-order building blocks: geranyl diphosphate (GPP), farsenyl diphosphate (FPP), and geranylgeranyl diphosphate (GGPP), which are the precursors of monoterpenoids (C10), sesquiterpenoids (C15), and diterpenoids (C20), respectively. Condensation of these building blocks gives rise to the precursors of sterols (C30) and carotenoids (C40). The MEP/DOXP pathway is absent in higher animals and fungi, but in green plants the MEP/DOXP and mevalonate pathways co-exist in separate cellular compartments. The MEP/DOXP pathway, operating in the plastids, is responsible for the formation of essential oil monoterpenes and linalyl acetate, some sesquiterpenes, diterpenes, and carotenoids and phytol. The mevalonate pathway, operating in the cytosol, gives rise to triterpenes, sterols, and most sesquiterpenes.

Related pathways:
* Glycolysis / Gluconeogenesis; Cysteine and methionine metabolism
